GMP biosynthesis in Aequorivita ciconiae

Class: Purine metabolism. Proteins placed by automatic annotation (unreviewed entries).

Sub-pathway: GMP from XMP (L-Gln route)
Step 1 of 1: GMP synthase (glutamine-hydrolyzing) (EC 6.3.5.2). Genes: guaA (EI546_14775, A0A410G6U9)
  XMP + L-glutamine + ATP + H2O = GMP + L-glutamate + AMP + diphosphate + 2 H(+) [RHEA:11680]
